inosine-5'-phosphate biosynthesis I in Dictyota dichotoma
Subsystem of 16bestgem Dictyota dichotoma MALE, a genome-scale metabolic model of Dictyota dichotoma. It holds 4 reactions and 9 genes.

1. IMP 1,2-hydrolase (decyclizing) (IMPCYCLOHYDROLASE-RXN)
   IMP + H2O <=> 5-formamido-1-(5-phospho-D-ribosyl)-imidazole-4-carboxamide  (cytosol)
   Genes: D_dichotoma_M_contig5_15257_1

2. 10-Formyltetrahydrofolate:5'-phosphoribosyl-5-amino-4- (AICARTRANSFORM-RXN)
   an N10-formyltetrahydrofolate + 5-amino-1-(5-phospho-D-ribosyl)imidazole-4-carboxamide <=> a tetrahydrofolate + 5-formamido-1-(5-phospho-D-ribosyl)-imidazole-4-carboxamide  (cytosol)
   Genes: D_dichotoma_M_contig5_15257_1

3. 1-(5-Phosphoribosyl)-5-amino-4-carboxyimidazole:L-aspartate ligase (SAICARSYN-RXN)
   ATP + 5-amino-1-(5-phospho-D-ribosyl)imidazole-4-carboxylate + L-aspartate => H+ + ADP + phosphate + 5'-phosphoribosyl-4-(N-succinocarboxamide)-5-aminoimidazole  (cytosol)
   Genes: (D_dichotoma_M_contig2301_7792_1) or (D_dichotoma_M_contig51_15482_1)

4. 1-(5'-Phosphoribosyl)-5-amino-4-(N-succinocarboxamide)-imidazole (AICARSYN-RXN)
   5'-phosphoribosyl-4-(N-succinocarboxamide)-5-aminoimidazole => fumarate + 5-amino-1-(5-phospho-D-ribosyl)imidazole-4-carboxamide  (cytosol)
   Genes: (D_dichotoma_M_contig287_9890_1) or (D_dichotoma_M_contig234_7946_1) or (D_dichotoma_M_contig1023_291_1 and D_dichotoma_M_contig1023_292_1) or (D_dichotoma_M_contig1023_291_1) or (D_dichotoma_M_contig234_7946_1 and D_dichotoma_M_contig234_7947_1 and D_dichotoma_M_contig1023_295_1) or (D_dichotoma_M_contig234_7946_1 and D_dichotoma_M_contig234_7947_1) or (D_dichotoma_M_contig1023_292_1)